MapMan bin: Cell wall organisation > pectin > rhamnogalacturonan I > modification and degradation > beta-galactosidase (BGAL)
Species: Utricularia gibba
Database: MapMan bin assignment (PLAZA 5.0)
Identifier: 21.3.2.2.3
Parent bin: Cell wall organisation > pectin > rhamnogalacturonan I > modification and degradation

Genes assigned to this bin (9):
unitig_0.g871, unitig_21.g20832, unitig_22.g6567, unitig_26.g8930, unitig_699.g19299, unitig_8.g3245, unitig_85.g27259, unitig_88.g27592, unitig_899.g14911
